# Sulfur metabolism - Planococcus shenhongbingii
KEGG pathway pshe00920
Organism: Planococcus shenhongbingii (Prokaryotes > Bacteria > Bacilli > Planococcus)
Derived from the reference map by orthology, which does not show that the pathway is active here.
Only part of this genome's gene assignments is listed here.
Class: Metabolism > Energy metabolism

Cysteine biosynthesis, serine => cysteine (module M00021, complete in this genome):
1) L-Serine => O-Acetyl-L-serine. L-Serine + Acetyl-CoA <=> O-Acetyl-L-serine + CoA (R00586, EC 2.3.1.30). Catalysed by serine O-acetyltransferase: cysE (QWY16_00520).
2) O-Acetyl-L-serine + Hydrogen sulfide => L-Cysteine. O-Acetyl-L-serine + Hydrogen sulfide <=> L-Cysteine + Acetate (R00897, EC 2.5.1.47). Catalysed by cysteine synthase: cysK (QWY16_00360).

Further reactions:
- 3'-Phosphoadenylyl sulfate => Adenylyl sulfate. 3'-Phosphoadenylyl sulfate + H2O <=> Adenylyl sulfate + Orthophosphate (R00508, EC 3.1.3.7). Catalysed by bifunctional oligoribonuclease and PAP phosphatase NrnA: QWY16_07220.
- O-Succinyl-L-homoserine + Hydrogen sulfide => Succinate + L-Homocysteine. O-Succinyl-L-homoserine + Hydrogen sulfide <=> L-Homocysteine + Succinate (R01288, EC 2.5.1.48). Catalysed by cystathionine gamma-synthase: QWY16_13950, QWY16_14270.
- L-Homocysteine => Hydrogen sulfide. L-Homocysteine + H2O <=> Hydrogen sulfide + Ammonia + 2-Oxobutanoate (R01283, EC 4.4.1.2). Catalysed by cystathionine gamma-lyase / homocysteine desulfhydrase: QWY16_15790.
- Thiosulfate => Sulfite. Thiosulfate + Cyanide ion <=> Sulfite + Thiocyanate (R01931, EC 2.8.1.1). Catalysed by thiosulfate/3-mercaptopyruvate sulfurtransferase: QWY16_11830.
- L-Homoserine => O-Succinyl-L-homoserine. Succinyl-CoA + L-Homoserine <=> CoA + O-Succinyl-L-homoserine (R01777, EC 2.3.1.46). Catalysed by homoserine O-acetyltransferase/O-succinyltransferase: QWY16_16095.
- Alkanesulfonate => Sulfite. Alkanesulfonate + Reduced FMN + Oxygen <=> Aldehyde + FMN + Sulfite + H2O (R07210, EC 1.14.14.5). Catalysed by FMN reductase: QWY16_15830.
- Dimethyl sulfone => Methanesulfonic acid. Dimethyl sulfone + 2 Reduced FMN + 2 Oxygen <=> Methanesulfonic acid + Formaldehyde + 2 FMN + 2 H2O (R10203, EC 1.14.14.35). Catalysed by dimethylsulfone monooxygenase: QWY16_01685.
- Methanesulfonic acid => Sulfite. Methanesulfonic acid + Reduced FMN + Oxygen <=> FMN + Sulfite + H2O + Formaldehyde (R10206, EC 1.14.14.34, 1.14.14.5). Catalysed by FMN reductase: QWY16_15830.

Other genes on the map:
- QWY16_09295: ABC transporter ATP-binding protein [K15555; EC 7.6.2.14]

Modules complete in this genome:
- Cysteine biosynthesis, serine => cysteine (M00021)
